Organism: Oropetium thomaeum
Source: PlantRegMap
Method: promoter motif matches that lie in conserved elements or pass the FunTFBS conservation filter

Targets with a functional binding site (FunTFBS) (8):
Oropetium_20150105_00331 Oropetium_20150105_08116 Oropetium_20150105_10195 Oropetium_20150105_14022 Oropetium_20150105_14109 Oropetium_20150105_15912 Oropetium_20150105_18423 Oropetium_20150105_25720

Targets with a motif in a conserved element (75):
Oropetium_20150105_20143 Oropetium_20150105_27253 Oropetium_20150105_05535 Oropetium_20150105_08782 Oropetium_20150105_05523 Oropetium_20150105_08103 Oropetium_20150105_04764 Oropetium_20150105_00152 Oropetium_20150105_18255 Oropetium_20150105_11914 Oropetium_20150105_10419 Oropetium_20150105_01770 Oropetium_20150105_19987 Oropetium_20150105_04267 Oropetium_20150105_15390 Oropetium_20150105_09640 Oropetium_20150105_00165 Oropetium_20150105_21227 Oropetium_20150105_23185 Oropetium_20150105_12404 Oropetium_20150105_20025 Oropetium_20150105_06201 Oropetium_20150105_20741 Oropetium_20150105_24196 Oropetium_20150105_15389
Oropetium_20150105_03877 Oropetium_20150105_16246 Oropetium_20150105_18685 Oropetium_20150105_18135 Oropetium_20150105_15393 Oropetium_20150105_02979 Oropetium_20150105_03890 Oropetium_20150105_26221 Oropetium_20150105_20220 Oropetium_20150105_16045 Oropetium_20150105_26230 Oropetium_20150105_16200 Oropetium_20150105_14437 Oropetium_20150105_11098 Oropetium_20150105_21995 Oropetium_20150105_08061 Oropetium_20150105_03174 Oropetium_20150105_08309 Oropetium_20150105_14306 Oropetium_20150105_24159 Oropetium_20150105_20519 Oropetium_20150105_08102 Oropetium_20150105_13508 Oropetium_20150105_18409 Oropetium_20150105_07964
Oropetium_20150105_11077 Oropetium_20150105_17155 Oropetium_20150105_25458 Oropetium_20150105_17241 Oropetium_20150105_11648 Oropetium_20150105_08824 Oropetium_20150105_00383 Oropetium_20150105_27293 Oropetium_20150105_21362 Oropetium_20150105_10371 Oropetium_20150105_23236 Oropetium_20150105_25549 Oropetium_20150105_03658 Oropetium_20150105_04977 Oropetium_20150105_20808 Oropetium_20150105_11614 Oropetium_20150105_17935 Oropetium_20150105_00024 Oropetium_20150105_25241 Oropetium_20150105_27297 Oropetium_20150105_09555 Oropetium_20150105_10564 Oropetium_20150105_05128 Oropetium_20150105_01932 Oropetium_20150105_07084

Regulon: Oropetium_20150105_04677 targets
